Cobalamin transport and metabolism - Klebsiella grimontii
KEGG pathway kgr04980
Organism: Klebsiella grimontii (Prokaryotes > Bacteria > Enterobacteria > Klebsiella)
Derived from the reference map by orthology, which does not show that the pathway is active here.
Class: Organismal Systems > Digestive system

Interactions and regulation (reference wiring, genes placed by orthology):
  Key: -> activation, -| inhibition, => induced expression, =| repressed expression, --- binding, -+- dissociation, ..> indirect effect, -/- lost interaction, ... state change.
  Cobamide coenzyme -> scpA
  Cobamide coenzyme --- meaB
  meaB --- scpA

Genes:
  meaB (JJJ10_04630): methylmalonyl Co-A mutase-associated GTPase MeaB [K07588; EC 3.6.5.-]
  scpA (JJJ10_04635): methylmalonyl-CoA mutase [K01847; EC 5.4.99.2]
  metH (JJJ10_26165): methionine synthase [K00548; EC 2.1.1.13]
